Cyanoamino acid metabolism - Polyangium aurulentum
KEGG pathway pauu00460
Organism: Polyangium aurulentum (Prokaryotes > Bacteria > Myxococcota > Polyangium)
Derived from the reference map by orthology, which does not show that the pathway is active here.
Class: Metabolism > Metabolism of other amino acids

Reactions
- L-Asparagine => L-Aspartate. L-Asparagine + H2O <=> L-Aspartate + Ammonia (R00485, EC 3.5.1.1). Catalysed by L-asparaginase: E8A73_012025; L-asparaginase / beta-aspartyl-peptidase: E8A73_033745, E8A73_043840, E8A73_047775.
- 3-Cyano-L-alanine => gamma-Glutamyl-beta-cyanoalanine. 3-Cyano-L-alanine + L-Glutamate <=> gamma-Glutamyl-beta-cyanoalanine + H2O (R03970, EC 2.3.2.2). Catalysed by gamma-glutamyltranspeptidase / glutathione hydrolase: ggt (E8A73_011340), ggt (E8A73_012550), ggt (E8A73_037250).
- 3-Aminopropiononitrile => gamma-Glutamyl-beta-aminopropiononitrile. 3-Aminopropiononitrile + L-Glutamate <=> gamma-Glutamyl-beta-aminopropiononitrile + H2O (R03971, EC 2.3.2.2). Catalysed by gamma-glutamyltranspeptidase / glutathione hydrolase: ggt.
- Dhurrin => (S)-4-Hydroxymandelonitrile. Dhurrin + H2O <=> (S)-4-Hydroxymandelonitrile + beta-D-Glucose (R10035, EC 3.2.1.21). Catalysed by beta-glucosidase: E8A73_025150; beta-glucosidase: E8A73_047780.
- Glycine <=> L-Serine. 5,10-Methylenetetrahydrofolate + Glycine + H2O <=> Tetrahydrofolate + L-Serine (R00945, EC 2.1.2.1). Catalysed by glycine hydroxymethyltransferase: E8A73_027335.
- Prunasin => Mandelonitrile. Prunasin + H2O <=> Mandelonitrile + D-Glucose (R02558, EC 3.2.1.21). Catalysed by beta-glucosidase: E8A73_025150; beta-glucosidase: E8A73_047780.
- Amygdalin => Prunasin. Prunasin + D-Glucose <=> Amygdalin + H2O (R02985, EC 3.2.1.21). Catalysed by beta-glucosidase: E8A73_025150; beta-glucosidase: E8A73_047780.
- Lotaustralin => (2R)-2-Hydroxy-2-methylbutanenitrile. Lotaustralin + H2O <=> (2R)-2-Hydroxy-2-methylbutanenitrile + beta-D-Glucose (R10039, EC 3.2.1.21). Catalysed by beta-glucosidase: E8A73_025150; beta-glucosidase: E8A73_047780.
- Linamarin => Acetone cyanohydrin. Linamarin + H2O <=> Acetone cyanohydrin + beta-D-Glucose (R10040, EC 3.2.1.21). Catalysed by beta-glucosidase: E8A73_025150; beta-glucosidase: E8A73_047780.
